Organism: Actinidia chinensis
Source: MapMan bin assignment (PLAZA 5.0)

Subgroup 1 (1):
Actinidia39738

Subgroup 2 (1):
Actinidia11848

Subgroup 3 (17):
Actinidia14016, Actinidia15255, Actinidia16118, Actinidia16504, Actinidia16509, Actinidia22612, Actinidia22613, Actinidia23011, Actinidia23013, Actinidia23257, Actinidia23258, Actinidia23259, Actinidia24793, Actinidia29863, Actinidia36505, Actinidia38050, Actinidia38542

Subgroup 4 (6):
Actinidia21115 Actinidia38850 Actinidia09136 Actinidia38275 Actinidia32450 Actinidia00756

MapMan bin: Lipid metabolism > lipid degradation > phospholipase activities > phospholipase A2 activities
Identifier: 5.7.2.2
Parent bin: Lipid metabolism > lipid degradation > phospholipase activities
Child terms with annotated genes: Lipid metabolism > lipid degradation > phospholipase activities > phospholipase A2 activities > phospholipase A2 (sPLA2) (1); Lipid metabolism > lipid degradation > phospholipase activities > phospholipase A2 activities > phospholipase A2 (pPLA2-I) (1); Lipid metabolism > lipid degradation > phospholipase activities > phospholipase A2 activities > phospholipase A2 (pPLA2-II) (17); Lipid metabolism > lipid degradation > phospholipase activities > phospholipase A2 activities > phospholipase A2 (pPLA2-III) (6)
